Pentose phosphate pathway in Xenorhabdus ishibashii

Class: Carbohydrate degradation. Proteins placed by automatic annotation (unreviewed entries).

Sub-pathway: D-ribose 5-phosphate from D-ribulose 5-phosphate (non-oxidative stage)
Step 1 of 1: ribose-5-phosphate isomerase (EC 5.3.1.6). Genes: rpiA (Xish_00758, A0A2D0KDY1)
  aldehydo-D-ribose 5-phosphate = D-ribulose 5-phosphate [RHEA:14657]

Sub-pathway: D-glyceraldehyde 3-phosphate and beta-D-fructose 6-phosphate from D-ribose 5-phosphate and D-xylulose 5-phosphate (non-oxidative stage)
Step 2 of 3: transaldolase (EC 2.2.1.2). Genes: tal (Xish_02415, A0A2D0KIC6)
  D-sedoheptulose 7-phosphate + D-glyceraldehyde 3-phosphate = D-erythrose 4-phosphate + beta-D-fructose 6-phosphate [RHEA:17053]

Sub-pathway: D-ribulose 5-phosphate from D-glucose 6-phosphate (oxidative stage)
Step 1 of 3: glucose-6-phosphate dehydrogenase (NADP(+)) (EC 1.1.1.49); glucose-6-phosphate dehydrogenase [NAD(P)(+)] (EC 1.1.1.363). Genes: zwf (Xish_03324, A0A2D0K9P5)
  D-glucose 6-phosphate + NADP(+) = 6-phospho-D-glucono-1,5-lactone + NADPH + H(+) [RHEA:15841]
Step 2 of 3: 6-phosphogluconolactonase (EC 3.1.1.31). Genes: pgl (Xish_00537, A0A2D0KDC9)
  6-phospho-D-glucono-1,5-lactone + H2O = 6-phospho-D-gluconate + H(+) [RHEA:12556]
Step 3 of 3: phosphogluconate dehydrogenase (NADP(+)-dependent, decarboxylating) (EC 1.1.1.44). Genes: Xish_00486 (A0A2D0KD77)
  6-phospho-D-gluconate + NADP(+) = D-ribulose 5-phosphate + CO2 + NADPH [RHEA:10116]
